Organism: Oryza brachyantha
Source: MapMan bin assignment (PLAZA 5.0)

Genes assigned to this bin (1):
- LOC102720798 (uncharacterized LOC102720798)

MapMan bin: RNA processing > ribonuclease activities > RNA-dependent RNase P complex > component RPP29/POP4
Identifier: 16.6.3.4
Parent bin: RNA processing > ribonuclease activities > RNA-dependent RNase P complex
